# Biosynthesis of various other secondary metabolites - Serratia marcescens WW4
KEGG pathway smw00997
Organism: Serratia marcescens WW4 (Prokaryotes > Bacteria > Enterobacteria > Serratia)
Projected from a reference pathway through KEGG orthologs, so not all of it need apply to this organism.
Class: Metabolism > Biosynthesis of other secondary metabolites

[Paerucumarin biosynthesis, tyrosine => paerucumarin (module M01068, partly present)]
(1) L-Tyrosine => (2S)-3-(4-Hydroxyphenyl)-2-isocyanopropanoate. L-Tyrosine + D-Ribulose 5-phosphate <=> (2S)-3-(4-Hydroxyphenyl)-2-isocyanopropanoate + Hydroxyacetone + Formaldehyde + Orthophosphate + H2O (R12150, EC 4.1.99.24). Catalysed by L-tyrosine isonitrile synthase: SMWW4_v1c06950.
(2) (2S)-3-(4-Hydroxyphenyl)-2-isocyanopropanoate => (2E)-3-(4-Hydroxyphenyl)-2-isocyanoprop-2-enoate. (2S)-3-(4-Hydroxyphenyl)-2-isocyanopropanoate + 2-Oxoglutarate + Oxygen <=> (2E)-3-(4-Hydroxyphenyl)-2-isocyanoprop-2-enoate + Succinate + CO2 + H2O (R12081, EC 1.14.20.9). Catalysed by L-tyrosine isonitrile desaturase/decarboxylase: SMWW4_v1c06960.
(3) (2E)-3-(4-Hydroxyphenyl)-2-isocyanoprop-2-enoate => Paerucumarin. Reaction R12884. No gene is listed for this step.

[Further reactions]
* L-Lysine => N6-Hydroxy-L-lysine. L-Lysine + Oxygen + NADPH + H+ <=> N6-Hydroxy-L-lysine + NADP+ + H2O (R00448, EC 1.14.13.59). Catalysed by lysine N6-hydroxylase: SMWW4_v1c41520.

[Compounds on the reference map, across all species]
Pyruvate; Acetyl-CoA; L-Glutamate; 2-Oxoglutarate; Oxaloacetate; L-Alanine; L-Lysine; L-Aspartate; L-Serine; L-Ornithine; L-Tryptophan; L-Phenylalanine; L-Tyrosine; Malonyl-CoA; D-Fructose 6-phosphate; Anthranilate; Isopentenyl diphosphate; 3-Phospho-D-glycerate; Chorismate; D-Erythrose 4-phosphate; Geranylgeranyl diphosphate; L-Aspartate 4-semialdehyde; D-Ornithine; O-Phospho-L-serine; N6-Hydroxy-L-lysine; L-2,3-Diaminopropanoate; N6-Acetyl-N6-hydroxy-L-lysine; 2-Amino-4-chloro-4-pentenoic acid; Aerobactin; 3-Amino-4-hydroxybenzoate; N2-Citryl-N6-acetyl-N6-hydroxy-L-lysine; 2-Amino-4,5-dihydroxy-6-oxo-7-(phosphooxy)heptanoate; Grixazone B; Cyclooctat-9-en-7-ol; Dihydromonacolin L acid; 3alpha-Hydroxy-3,5-dihydromonacolin L acid; Monacolin L acid; Monacolin J acid; Dihydromonacolin L-[acyl-carrier protein]; (S)-2-Methylbutanoyl-[acp]; Lovastatin acid; N-[(2S)-2-Amino-2-carboxyethyl]-L-glutamate; (2S)-3-(4-Hydroxyphenyl)-2-isocyanopropanoate; (2E)-3-(4-Hydroxyphenyl)-2-isocyanoprop-2-enoate; Cyclooctat-9-ene-5,7-diol; Cyclooctatin; 2-[(L-Alanin-3-ylcarbamoyl)methyl]-2-hydroxybutanedioate; 2-[(2-Aminoethylcarbamoyl)methyl]-2-hydroxybutanedioate; 2-[(L-Alanin-3-ylcarbamoyl)methyl]-3-(2-aminoethylcarbamoyl)-2-hydroxypropanoate; Staphyloferrin B; N5-Citryl-D-ornithine; Staphyloferrin A; 4-Chloro-L-lysine; L-Propargylglycine; gamma-L-Glutamyl-L-propargylglycine; L-gamma-Glutamyl-(3R)-L-beta-ethynylserine; L-beta-Ethynylserine; Cyclo(L-Trp-L-Phe); N-Methyl-cyclo(L-Trp-L-Phe); (-)-Ditryptophenaline; Fumiquinazoline F; Fumiquinazoline F-indoline-2',3'-diol; Fumiquinazoline A; Fumiquinazoline C; Fumiquinazoline D; Paerucumarin

[Related pathways]
* Glycolysis / Gluconeogenesis; Citrate cycle (TCA cycle); Alanine, aspartate and glutamate metabolism; Glycine, serine and threonine metabolism; Phenylalanine, tyrosine and tryptophan biosynthesis; Terpenoid backbone biosynthesis
